MapMan bin: Lipid metabolism > sphingolipid metabolism > sphingolipid phosphorylation > long-chain base phosphate metabolism > sphingoid long-chain base kinase (LCBK2)
Species: Cucumis sativus
Database: MapMan bin assignment (MapMan store resource 536)
Identifier: 5.4.5.3.2
Parent bin: Lipid metabolism > sphingolipid metabolism > sphingolipid phosphorylation > long-chain base phosphate metabolism

Genes assigned to this bin (7):
csav3_3g018770, csav3_ung082640, csav3_7g024010, csav3_ung070590, csav3_ung139080, csav3_6g000870, csav3_7g023670
